Glt8d2
Organism: Rattus norvegicus (translated from human by orthology)
Evidence: text mining, prediction, high-throughput screens or automatic expansion of pathway diagrams; not curated as such by hand
Identifier: A0A8I6AAY8

Text-mined or predicted regulation:
Transcription factors without a cited paper, each regulates transcription of Glt8d2: A0A8I5ZMQ8, A6IHU9, Egr1, Runx1 [PAZAR, DoRothEA confidence D]; A6HL66 [ReMap, DoRothEA confidence D]; Usf2 [HOCOMOCO, JASPAR, ReMap, DoRothEA confidence C]